Organism: Triticum aestivum
Source: MapMan bin assignment (PLAZA 5.0)

Genes assigned to this bin (6):
- LOC123137941 (protein KINESIN LIGHT CHAIN-RELATED 2)
- LOC123131681 (protein KINESIN LIGHT CHAIN-RELATED 1)
- LOC123145239 (protein KINESIN LIGHT CHAIN-RELATED 2)
- LOC123128145 (protein KINESIN LIGHT CHAIN-RELATED 2)
- LOC123135501 (protein KINESIN LIGHT CHAIN-RELATED 1)
- LOC123143075 (protein KINESIN LIGHT CHAIN-RELATED 1)

MapMan bin: Cell wall organisation > cellulose > cellulose synthase complex (CSC) > microtubule-dependent CSC insertion > regulatory protein (CMU)
Identifier: 21.1.1.4.3
Parent bin: Cell wall organisation > cellulose > cellulose synthase complex (CSC) > microtubule-dependent CSC insertion
